Phospholipid metabolism in Bordetella genomosp. 7

Class: Lipid metabolism. Proteins placed by automatic annotation (unreviewed entries).

Member: acyl phosphate:glycerol-3-phosphate acyltransferase (EC 2.3.1.275). Genes: plsY (CAL19_08925, A0A261RDB0)
  an acyl phosphate + sn-glycerol 3-phosphate = a 1-acyl-sn-glycero-3-phosphate + phosphate [RHEA:34075]
Member: phosphate acyltransferase (EC 2.3.1.274). Genes: plsX (CAL19_04810, A0A261RJF5)
  a fatty acyl-[ACP] + phosphate = an acyl phosphate + holo-[ACP] [RHEA:42292]
